L-tryptophan degradation via kynurenine pathway in Paraburkholderia silviterrae

Class: Amino-acid degradation. Proteins placed by automatic annotation (unreviewed entries).

Sub-pathway: L-kynurenine from L-tryptophan
Step 1 of 2: tryptophan 2,3-dioxygenase (EC 1.13.11.11). Genes: kynA (EYW47_32225, A0A4R5M1G7), kynA (EYW47_31540, A0A4R5M2G8)
  L-tryptophan + O2 = N-formyl-L-kynurenine [RHEA:24536]
Step 2 of 2: arylformamidase (EC 3.5.1.9). Genes: kynB (EYW47_31530, A0A4V2ZY80)
  N-formyl-L-kynurenine + H2O = L-kynurenine + formate + H(+) [RHEA:13009]
